Signal transducer and activator of transcription 3 (Stat3, UniProt B7ZC17)

Organism: Mus musculus

Regulation
Tyrosine-protein kinase JAK1 activates (+) Signal transducer and activator of transcription 3
Signal transducer and activator of transcription 3 activates (+) STATs
[Non-receptor tyrosine-protein kinase TYK2:Phosphate] activates (+) Signal transducer and activator of transcription 3
[Phosphate:Tyrosine-protein kinase JAK1] activates (+) Signal transducer and activator of transcription 3
Serine/threonine-protein kinase mTOR activates (+) Signal transducer and activator of transcription 3
Mitogen-activated protein kinase 1 activates (+) Signal transducer and activator of transcription 3

Function
Signal transducer and transcription activator that mediates cellular responses to interleukins, KITLG/SCF, LEP and other growth factors. Once activated, recruits coactivators, such as NCOA1 or MED1, to the promoter region of the target gene. May mediate cellular responses to activated FGFR1, FGFR2, FGFR3 and FGFR4. Binds to the interleukin-6 (IL-6)-responsive elements identified in the promoters of various acute-phase protein genes. Activated by IL31 through IL31RA. Acts as a regulator of inflammatory response by regulating differentiation of naive CD4(+) T-cells into T-helper Th17 or regulatory T-cells (Treg): deacetylation and oxidation of lysine residues by LOXL3, leads to disrupt STAT3 dimerization and inhibit its transcription activity (By similarity). Involved in cell cycle regulation by inducing the expression of key genes for the progression from G1 to S phase, such as CCND1 (By similarity). Mediates the effects of LEP on melanocortin production, body energy homeostasis and lactation (PubMed:12594516). May play an apoptotic role by transctivating BIRC5 expression under LEP activation (PubMed:16825198). Cytoplasmic STAT3 represses macroautophagy by inhibiting EIF2AK2/PKR activity (By similarity). Plays a crucial role in basal beta cell functions, such as regulation of insulin secretion (PubMed:20215569). Plays an important role in host defense in methicillin-resistant S.aureus lung infection by regulating the expression of the antimicrobial lectin REG3G (PubMed:23401489).